One subsystem of phaeogem Pylaiella littoralis, a genome-scale metabolic model of Pylaiella littoralis: 6 reactions and 29 genes.

- UTP + α-D-glucopyranose 1-phosphate + H+ <=> UDP-α-D-glucose + diphosphate in the cytosol. UTP:alpha-D-glucose-1-phosphate uridylyltransferase, encoded by (P_littoralis_Contig33_163_1) or (P_littoralis_Contig9_152_3) or (P_littoralis_Contig230_73_1) or (P_littoralis_Contig161_61_1) or (P_littoralis_Contig351_3_2) or (P_littoralis_Contig23_128_1) or (P_littoralis_Contig67_52_9).
- UDP-α-D-glucose <=> UDP-α-D-galactose in the cytosol. UDPglucose 4-epimerase, encoded by (P_littoralis_Contig230_71_2) or (P_littoralis_Contig303_70_1) or (P_littoralis_Contig453_29_2).
- H+ + α-D-galactose 1-phosphate + UTP <=> UDP-α-D-galactose + diphosphate in the cytosol. UTP-monosaccharide-1-phosphate uridylyltransferase, encoded by (P_littoralis_Contig33_163_1) or (P_littoralis_Contig9_152_3) or (P_littoralis_Contig351_3_2) or (P_littoralis_Contig230_73_1) or (P_littoralis_Contig67_52_9) or (P_littoralis_Contig23_128_1).
- stachyose + H2O => raffinose + α-D-galactopyranose in the cytosol. alpha-galactosidase, encoded by (P_littoralis_Contig432_46_11) or (P_littoralis_Contig64_156_1) or (P_littoralis_Contig432_46_11 and P_littoralis_Contig64_156_1).
- α-D-galactopyranose + ATP <=> H+ + α-D-galactose 1-phosphate + ADP in the cytosol. ATP:D-galactose 1-phosphotransferase, encoded by (P_littoralis_Contig629_20_1 and P_littoralis_Contig167_23_1 and P_littoralis_Contig291_75_1 and P_littoralis_Contig178_97_1 and P_littoralis_Contig687_42_1 and P_littoralis_Contig167_35_1 and P_littoralis_Contig167_39_1 and P_littoralis_Contig830_18_1) or (P_littoralis_Contig454_7_2) or (P_littoralis_Contig190_127_1) or (P_littoralis_Contig629_20_1 and P_littoralis_Contig167_23_1 and P_littoralis_Contig178_97_1 and P_littoralis_Contig687_42_1 and P_littoralis_Contig167_35_1 and P_littoralis_Contig167_39_1) or (P_littoralis_Contig830_18_1) or (P_littoralis_Contig67_52_9) or (P_littoralis_Contig167_22_1 and P_littoralis_Contig167_21_1 and P_littoralis_Contig167_13_1 and P_littoralis_Contig167_12_1 and P_littoralis_Contig167_14_1) or (P_littoralis_Contig1041_9_1 and P_littoralis_Contig1041_12_2).
- H2O + raffinose => α-D-galactopyranose + sucrose in the cytosol. raffinose alpha-galactosidase, encoded by (P_littoralis_Contig432_46_11) or (P_littoralis_Contig64_156_1) or (P_littoralis_Contig432_46_11 and P_littoralis_Contig64_156_1).

Genes: P_littoralis_Contig629_20_1, P_littoralis_Contig167_23_1, P_littoralis_Contig291_75_1, P_littoralis_Contig178_97_1, P_littoralis_Contig687_42_1, P_littoralis_Contig167_35_1, P_littoralis_Contig167_39_1, P_littoralis_Contig830_18_1, P_littoralis_Contig454_7_2, P_littoralis_Contig190_127_1, P_littoralis_Contig67_52_9, P_littoralis_Contig167_22_1, P_littoralis_Contig167_21_1, P_littoralis_Contig167_13_1, P_littoralis_Contig167_12_1, P_littoralis_Contig167_14_1, P_littoralis_Contig1041_9_1, P_littoralis_Contig1041_12_2, P_littoralis_Contig33_163_1, P_littoralis_Contig9_152_3, P_littoralis_Contig230_73_1, P_littoralis_Contig161_61_1, P_littoralis_Contig351_3_2, P_littoralis_Contig23_128_1, P_littoralis_Contig432_46_11, P_littoralis_Contig64_156_1, P_littoralis_Contig230_71_2, P_littoralis_Contig303_70_1, P_littoralis_Contig453_29_2

Subsystem: stachyose degradation